# KEGG_UDP-GLUCURONATE_4-EPIMERASE

Organism: Populus trichocarpa
Source: PlantGSEA

UDP-glucuronate 4-epimerase

Genes (7):
- Potri.001G320000
- Potri.002G146500
- Potri.003G114600
- Potri.006G178500
- Potri.014G068400
- Potri.017G059100
- Potri.018G100400
